bZIP2 targets
Arabidopsis thaliana, PlantRegMap

Transcription factor gene: AT2G18160
Family: bZIP
Product: basic leucine-zipper 2
Method: promoter scan with the factor's binding motif, no further support

Genes with the motif in their promoter (543):
GH9A1, GAMMA CA3, AT3G22090, AT5G27760, AT2G04690, AT1G09520, AT1G08210, AT4G34540, AT5G28160, ATCG00450, SEX4, AT4G05310, AT1G34420, STE1, AT1G75620, PIP, AT2G07200, AT1G44790, PDS1, AT5G40860, AT3G25400, AT1G27420, AT3G24615, AT1G01830, FAH1,
AT5G66480, HCF208, AT4G09500, AT4G39050, DHS1, AT3G51000, AT2G09990, TRX-M4, SK5, AT2G35170, WOX11, AT5G65205, AT1G36380, AT5G03905, AT3G26561, AT1G03290, CID6, AT4G05475, VHP2;2, AT1G78995, AT1G74448, AT2G21030, AT5G42050, AT5G23890, AT5G17660,
PI4K GAMMA 7, AT3G47680, AT5G52495, AT1G69800, AT5G04270, TDP1, AT5G26990, QQS, AT5G39785, SYP41, AT3G15910, SRR1, AT2G27330, ATS3, CYCT1;2, CYP81D8, AT1G75490, MIR165a, AT5G50560, AT2G11010, NFU5, AT5G50230, AT3G51250, AT2G03040, GEA6,
AT3G06570, AT1G01630, AT4G31330, MAP1A, AT1G19330, CYP96A13, ABCB27, AT3G61260, AT5G17670, ORC1A, HHP3, AT1G70650, PRA1.A3, AT3G07480, EMB1025, AT1G23830, AT2G18740, AT5G48650, AT4G09630, AT5G24640, P5CR, AT3G63340, AT1G22690, SCRL1, AT1G49870,
AT3G02330, LEJ2, AT3G08890, AT1G26665, UGT84A2, AT2G05185, CHR11, PEN3, D2HGDH, ckl4, AT1G27470, CPK30, emb2171, AT3G05130, AT2G28390, EMB975, AT2G15960, AT5G22788, AT3G20710, AT5G01881, YSL8, AT1G63290, AT2G19320, AT2G07521, AT2G44660,
AT1G76740, MIR2111b, AT5G45690, ACO2, AT4G22870, AT5G45745, SUN2, SARA1A, AT2G40960, TBP1, AGO3, AT1G27000, GASA4, ERD10, AT4G20362, AT5G53030, AT1G77810, AT2G40955, EMB3012, AT5G14710, BAM1, ELF3, AT1G20816, AT4G19010, AT4G20700,
AT3G26935, AT4G09750, AT5G54240, CRR3, AT2G29452, CPUORF47, AT3G48830, AT4G11800, ETP1, AT3G53650, GolS10, AT3G48390, AT2G05430, AT2G03740, SEC61 BETA, AT1G12990, HTB9, AT2G13510, SPD1, WAKL4, ATSPO11-1, AT1G18090, AT1G16960, AT1G20225, DER2.1,
AT4G26810, AT4G08230, AT1G18320, SDC, AT4G29610, AGT2, CDKB2;2, AT3G48820, AT1G09480, PDV1, AT5G11560, AT3G21781, AT1G34630, PRMT4A, AT1G24580, AT2G27340, AT1G73950, AT1G16560, PYE, KINESIN-12B, AT4G18530, AT3G26560, AT3G44115, ABA1, AT2G31985,
AT2G24130, AT2G15950, ATTPPA, AT1G19320, AT5G66660, CYCB2;3, AT4G38950, AT3G24640, AT1G74450, AT4G12170, FAR1, POP1, WOX5, AT5G18340, AT4G15096, AT4G11845, HA11, AT3G20170, AT5G42610, IQD5, AT3G02340, CDF2, UCP3, PRXCA, MCA2,
AT5G15190, AT2G46850, AT3G08780, AT1G50440, AT2G26511, AT1G16790, HIT3, AT4G21820, SAPX, AT3G20720, CS26, CSD1, ERD6, ENDO5, PLDGAMMA2, LHCB2.3, AtMT4b, AT4G18580, AT1G74130, NAC023, AT2G48030, AT3G06520, FIP2, AT4G28440, CRK13,
AT1G20480, DCL4, MES8, AT4G22240, AT5G13760, AT5G65360, AT5G08570, AT3G14330, AT3G09162, AT3G47040, AT4G19130, AT5G32597, AQI, RABG3E, AT5G02860, AT5G09710, AT5G59990, AT3G07730, SAMC1, CYP81D11, HAB1, AT5G45472, AT5G62400, AT4G07408, AT1G48660,
DREB1A, CYP72A13, AT2G39440, AT5G47420, ASPGB1, CYP72A15, VDAC1, AT4G00695, AT2G04850, AT4G13400, AT2G25270, ATG8G, AT5G63000, VPS2.3, PSBO2, AT5G65100, RABA2c, AT1G64050, AT4G13245, AT4G28405, LPAT5, AT1G53340, GPX5, AT1G69252, AT5G03495,
AT1G09470, EMB1135, AT5G66050, AT5G02570, AT2G30820, AT5G27470, GLN1;5, AT5G54560, AT5G28262, AT5G46670, RUG2, AT1G09483, AT2G47210, AT5G54760, EML4, CDS5, AT4G11990, AT3G32896, LBD1, AT3G14075, AT1G22120, AT1G74120, AT3G01740, AT2G06555, AT3G03100,
AT2G04810, AT5G64980, AT4G30060, AT1G25275, AT3G20690, AT3G58450, AT4G01671, IMPA-6, AT3G16175, AT3G55910, PUM23, SIEL, BRU6, AT5G49440, AT4G20690, RPS15, AT2G05642, AT3G63290, AT2G13450, AT5G66052, AT1G30974, AT4G12210, AT1G01073, MBD7, AGL93,
AT1G80550, AT2G41090, AT5G33390, AT3G57062, AT2G32020, PDX1.1, ALAAT2, RLP26, AT2G31130, GAPCP-1, AT5G47590, AT3G48770, AT2G20670, LBD4, AT3G01850, AT3G27680, AT1G80555, AT1G18310, ABCB18, AT2G45840, AT4G31010, AT3G29638, AT5G22608, AT3G28685, F3H,
eIFiso4G2, AT5G13920, AT2G15555, TRM6, GAUT4, AT2G46535, AT5G52980, ABCG7, AT3G29305, AT5G02660, ACYB-2, AT5G58575, AT1G05340, AT3G57970, DMC1, AT5G66780, MYB3R-5, AT1G18335, AT1G75740, AT4G07825, AT3G31401, RLP43, ZAT, AT4G11405, BRX,
AT1G54095, AT4G19550, DWF5, AT5G11650, AT1G11220, AT2G32320, AT1G19680, EMB2766, CLH1, AT3G14340, AT4G23910, AT1G33102, UGE1, AT1G12300, PIMT2, G18E, AT5G52990, RAP2.6, AT5G50140, SAR1B, G6PD6, CLPC1, EDR2, AT5G61090, RLP16,
AT4G19140, AGL91, AT2G36200, AT3G56750, AT1G21529, RBCS2B, AT4G11910, MIR777, AT2G04845, AT5G19860, CIB1, AT1G16630, AT4G18920, AT3G51190, AT3G08020, AT4G27350, AT1G49952, AT1G07030, ACT8, NDB3, AT3G18860, AT1G16650, RABA1c, AT3G53640, AT2G34250,
AT5G48610, AT4G36390, ZR3, SIP4, ACC2, AT1G67310, MIR159a, AXS1, AT4G22820, AT4G02005, AT2G28920, BCE2, EXLA2, AT1G18773, AT3G32400, LSM1B, CMT2, NRAMP4, AT3G07690, AT5G02220, AT3G44160, NAC045, AT5G02815, AT1G27480, AT2G32315,
ALP, AT1G52600, AT5G26010, AT1G62780, AT1G49832, SUC5, AT3G08790, AT2G04190, RPN12b, AT1G44080, AT5G57100, AT5G05330, SUVH9, AT3G07470, AT1G53600, AT5G53270, AT1G11230, RABA2D, AT5G10400, ATG8E, AT1G27150, AT4G38401, PSBR, FMO GS-OX4, AT5G66520,
AT3G51540, AT3G15909, AT4G18590, PnsL2, AT2G47200, UBP20, AT3G18350, DUF6, MIRO2, AT5G45790, AT4G22265, AT3G10510, AT3G11450, PLAT1, AT5G40290, AT4G08330, AT4G17245, PSBQ-2, AT4G13970, AT3G19000, AT4G18090, AT4G18335, AT1G20230, SQE6, HMGA,
AT1G52590, AT5G50660, BRCA2(IV), SAH7, AT3G07510, AT3G08650, AT5G47180, AT1G05785, AT2G42640, AT1G19110, AT1G18940, AT5G10390, AT5G52500, GH3.3, UGT73B5, COG0212, ftsh9, AT3G51530
